Organism: Marinobacter nitratireducens. Proteins placed by automatic annotation (unreviewed entries).

Sub-pathway: agmatine from L-arginine
Step 1 of 1: arginine decarboxylase (EC 4.1.1.19). Genes: speA (D777_03438, A0A072MZ35)
  L-arginine + H(+) = agmatine + CO2 [RHEA:17641]

Pathway: agmatine biosynthesis (amine and polyamine biosynthesis) in Marinobacter nitratireducens.
